Organism: Marmota monax. Proteins placed by automatic annotation (unreviewed entries).

Sub-pathway: L-alanine and anthranilate from L-kynurenine
Step 1 of 1: kynureninase (EC 3.7.1.3). Genes: KYNU (MONAX_5E035077, A0A5E4AM50)
  L-kynurenine + H2O = anthranilate + L-alanine + H(+) [RHEA:16813]
  3-hydroxy-L-kynurenine + H2O = 3-hydroxyanthranilate + L-alanine + H(+) [RHEA:25143]

Sub-pathway: kynurenate from L-kynurenine
Step 1 of 2: kynurenine--oxoglutarate transaminase (EC 2.6.1.7); cysteine-S-conjugate beta-lyase (EC 4.4.1.13); kynurenine--glyoxylate transaminase (EC 2.6.1.63). Genes: MONAX_5E031054 (A0A5E4CIJ8)
  L-kynurenine + 2-oxoglutarate = kynurenate + L-glutamate + H2O [RHEA:65560]
  an S-substituted L-cysteine + H2O = a thiol + pyruvate + NH4(+) [RHEA:18121]
  L-kynurenine + glyoxylate = kynurenate + glycine + H2O [RHEA:65896]
  3-hydroxy-L-kynurenine + glyoxylate = xanthurenate + glycine + H2O [RHEA:65900]

Pathway: L-kynurenine degradation (amino-acid degradation) in Marmota monax.
